A KEGG organism pathway
Organism: Agathobaculum sp. NTUH-O15-33 (Prokaryotes > Bacteria > Clostridia > Agathobaculum)
The steps and any description are KEGG's general ones. This genome's genes are matched to them by orthology.

## Reactions
- L-Methionine => S-Adenosyl-L-methionine. Orthophosphate + Diphosphate + S-Adenosyl-L-methionine <=> ATP + L-Methionine + H2O (R00177, EC 2.5.1.6). Catalysed by S-adenosylmethionine synthetase: RWV98_07045, metK (RWV98_15050).

Name of this pathway: Biosynthesis of various plant secondary metabolites - Agathobaculum sp. NTUH-O15-33
KEGG pathway agat00999
Class: Metabolism > Biosynthesis of other secondary metabolites
